EMBL GEMs Gracilibacillus kekensis CGMCC 1 10681: Cysteine Metabolism
Organism: Gracilibacillus kekensis CGMCC 1 10681
13 reactions and 18 genes.
The model file names no subsystems; reactions are grouped by the subsystem or pathway that their identifiers have in BiGG, VMH, KEGG or MetaCyc, so a group may be only a fragment of its pathway.

1. Alanyl aminopeptidase (cys-gly), EC 3.4.13.18
   Cys-Gly + H2O → L-Cysteine + Glycine  (cytosol)
   Genes: WP_073201577.1

2. Cysteine synthase  Thiosulfate, EC 2.5.1.47, 2.5.1.49, 4.2.99.8
   O-Acetyl-L-serine + Reduced thioredoxin + Thiosulfate ⇌ Acetate + L-Cysteine + H+ + Sulfite + Oxidized thioredoxin  (cytosol)
   Genes: WP_073203368.1

3. Cysteine Desulfhydrase, EC 4.4.1.8
   L-Cysteine + H2O → Hydrogen sulfide + Ammonium + Pyruvate  (cytosol)
   Genes: WP_073198932.1 or WP_073202313.1

4. Cysteine synthase, EC 2.5.1.65
   O-Acetyl-L-serine + Hydrogen sulfide → Acetate + L-Cysteine + H+  (cytosol)
   Genes: WP_073201040.1 or WP_073202018.1

5. Cysteine desulfurase
   L-Cysteine → L-Alanine + Sulfur  (cytosol)
   Genes: WP_073201577.1

6. Cysteine synthase, EC 2.5.1.47, 2.5.1.65
   O-Acetyl-L-serine + Hydrogen sulfide → Acetate + L-Cysteine  (cytosol)
   Genes: WP_073203368.1

7. Sulfite reductase  NADPH2, EC 1.8.1.2
   5 H+ + 3 NADPH + Sulfite → 3 H2O + Hydrogen sulfide + 3 NADP+  (cytosol)
   Genes: WP_073200030.1

8. Sulfate adenyltransferase, EC 2.7.7.4
   ATP + GTP + H2O + Sulfate → Adenosine 5'-phosphosulfate + GDP + Phosphate + Diphosphate  (cytosol)
   Genes: WP_073203331.1

9. Adenylyl-sulfate kinase, EC 2.7.1.25
   Adenosine 5'-phosphosulfate + ATP → ADP + H+ + 3'-Phosphoadenylyl sulfate  (cytosol)
   Genes: WP_073199431.1 or WP_073200036.1

10. Phosphoadenylyl-sulfate reductase (thioredoxin), EC 1.8.4.8
   3'-Phosphoadenylyl sulfate + Reduced thioredoxin → 2 H+ + Adenosine 3',5'-bisphosphate + Sulfite + Oxidized thioredoxin  (cytosol)
   Genes: WP_073200029.1 or WP_073201450.1

11. 3',5'-bisphosphate nucleotidase, EC 3.1.3.7
   H2O + Adenosine 3',5'-bisphosphate → AMP + Phosphate  (cytosol)
   Genes: WP_073199386.1 or WP_073202361.1

12. Serine O-acetyltransferase, EC 2.3.1.30
   Acetyl-CoA + L-Serine ⇌ O-Acetyl-L-serine + CoA  (cytosol)
   Genes: WP_073198669.1 or WP_073203346.1

13. O-acetyl-L-serine sulfhydrylase, EC 2.5.1.47
   O-Acetyl-L-serine + Thiosulfate → Acetate + S-Sulfo-L-cysteine  (cytosol)
   Genes: WP_073201878.1 or WP_073203276.1 or WP_073203368.1

Genes: WP_073199431.1, WP_073200036.1, WP_073203368.1, WP_073201577.1, WP_073199386.1, WP_073202361.1, WP_073198932.1, WP_073202313.1, WP_073201040.1, WP_073202018.1, WP_073200029.1, WP_073201450.1, WP_073203331.1, WP_073198669.1, WP_073203346.1, WP_073201878.1, WP_073203276.1, WP_073200030.1